MapMan bin: Solute transport > primary active transport > P-type ATPase superfamily > P2 family > P2A-type calcium cation-transporting ATPase (ECA)
Species: Dioscorea dumetorum
Database: MapMan bin assignment (PLAZA 5.0)
Identifier: 24.1.2.2.1
Parent bin: Solute transport > primary active transport > P-type ATPase superfamily > P2 family

Genes assigned to this bin (9):
DDU256G0528 DDU909G0013 DDU486G0082 DDU407G0003 DDU256G0307 DDU016G0001 DDU059G0133 DDU002G0470 DDU610G0024
